Pathway: Cobalamin transport and metabolism - Polaromonas sp. JS666
KEGG pathway pol04980
Organism: Polaromonas sp. JS666 (Prokaryotes > Bacteria > Betaproteobacteria > Polaromonas)
The steps and any description are KEGG's general ones. This genome's genes are matched to them by orthology.
Class: Organismal Systems > Digestive system

Interactions and regulation (reference wiring, genes placed by orthology)
- Key: -> activation, -| inhibition, => induced expression, =| repressed expression, --- binding, -+- dissociation, ..> indirect effect, -/- lost interaction, ... state change.
- Bpro_0113 [MMAB] -> Cob(II)alamin (binding/association)
- Cobamide coenzyme -> Bpro_2161 [MUT]
- Cobamide coenzyme --- Bpro_2163 [MMAA]
- Bpro_2163 [MMAA] --- Bpro_2161 [MUT]

Genes
- Bpro_0113: ATP:cob(I)alamin adenosyltransferase [K00798; EC 2.5.1.17]
- Bpro_2163: LAO/AO transport system ATPase [K07588; EC 3.6.5.-]
- Bpro_2161: methylmalonyl-CoA mutase [K01847; EC 5.4.99.2]
- Bpro_0172: methionine synthase (B12-dependent) [K00548; EC 2.1.1.13]
- Bpro_0174: methionine synthase (B12-dependent) [K00548; EC 2.1.1.13]
